One subsystem of KBase model GCF_000011205.1, a genome-scale metabolic model of Sulfurisphaera tokodaii str. 7: 3 reactions and 7 genes.
The model file names no subsystems; reactions are grouped by the subsystem or pathway that their identifiers have in BiGG, VMH, KEGG or MetaCyc, so a group may be only a fragment of its pathway.

1. D-Fructose-1,6-bisphosphate 1-phosphohydrolase, EC 3.1.3.11
   H2O + D-fructose-1,6-bisphosphate => Phosphate + D-fructose-6-phosphate  (cytosol)
   Genes: fbp

2. D-arabino-hex-3-ulose-6-phosphate isomerase, EC 5.3.1.27
   D-arabino-6-Phospho-hex-3-ulose <=> D-fructose-6-phosphate  (cytosol)
   Genes: hxlB

3. Coenzyme B:coenzyme M:methanophenazine oxidoreductase, EC 1.8.98.1
   H+ + CoM-S-S-CoB + Dihydromethanophenazine => CoM + HTP + Methanophenazine  (cytosol)
   Genes: (STK_RS10425 and STK_RS10405) or (STK_RS10430 and STK_RS10410) or STK_RS10420

Subsystem: Methane metabolism